TCA cycle variation V (plant)

Organism: Zea mays NC350
Source: MaizeGDB_E2P2_NC350 E2P2 pathway table (computationally predicted pathway/genome database)

Identifier: PWYQT-4481
Synonyms: TCA; TCA cycle -- aerobic respiration; tricarboxylic acid cycle; citric acid cycle
Pathway class: TCA cycle
Linked pathways: pyruvate -> glycolysis IV (plant cytosol)
Evidence in the reference record: experimental
References: PMID 18223148, 20133948, 20528775, 16659908, 4337262, 7294802, 4318476

Summary (from the reference record of this pathway):
General Background The TCA pathway is a catabolic pathway of aerobic respiration. It generates energy and reducing power. Respiration is an ATP-generating process in which compounds act as electron donors through a chain of electron transfer to electron acceptors. Aerobic respiration uses oxygen as the final acceptor. Anaerobic respiration uses several organic compounds as acceptors such as fumarate, nitrate and hydrogen. During the chain of electron transfer, protons (H+) are transported outside the cytoplasmic membrane, generating a proton motive force (PMF). Upon passage of protons back into the cytoplasm, the PMF energy is captured as ATP, catalyzed by a multisubunit ATPase [PMID 15134745]. About This Pathway One of the main differences between the eukaryotic TCA cycles (including the one described in this pathway) and the prokaryotic TCA cycle is that the later contains an alternative route between malate and oxaloacetate, catalyzed by the enzyme malate:quinone oxidoreductase (EC 1.1.99.16). That enzyme is found in some bacteria, but is absence from most eukaryotes, in which the reaction is catalyzed only by the mitochondrial malate dehydrogenase (EC 1.1.1.37). Another difference concerns the enzyme isocitrate dehydrogenase. Prokaryotes possess only an isocitrate dehydrogenase (NADP-dependent) form, which supports both respiration via the TCA cycle and glutamate biosynthesis for anabolic reactions. Eukaryotes, on the other hand, have two types of the enzyme - NADP-dependent forms (EC 1.1.1.42) and NAD-dependent forms (EC 1.1.1.41). It has been shown that the NADP-dependent enzymes are involved primarily in glutamate biosynthesis, while the NAD-dependent enzymes are involved in respiration [PMID 2198251]. This pathway has an additional reaction which distinguishes it from the standard eukaryotic TCA cycle. In the other eukaryotic pathway, and also shown here, malate can cycle through the pathway first by being transformed into oxaloacetate and then citrate through the activities of malate dehydrogenase and citrate synthase. The acetyl-CoA that is used by citrate synthase is typically assumed to be derived from pyruvate that comes from glycolysis. However, in this pathway variant, the NAD-dependent malic enzymes provide an alternative source of pyruvate via oxidative decarboxylation of malate [PMID 18223148, 20528775, 7294802]. The malate is shown here as being derived from the TCA cycle, however, it can also enter the pathway from vacuolar malate reserves [PMID 18223148, 20528775]. Experiments in corn suggest that this alternative source of TCA intermediates may be especially important under conditions of high energy demand when pyruvate transport is limiting. Under these circumstances, malate can be rapidly transported into the mitochondria and can replenish pyruvate supplies [PMID 16659908]. In animal mitochondria, exogenous malate is not readily oxidized [PMID 7294802].

Reactions in order:
1. (S)-malate + NAD+ => pyruvate + CO2 + NADH (EC 1.1.1.38; 1.1.1.39-RXN)
   enzyme: malate dehydrogenase (oxaloacetate-decarboxylating), encoded by Zm00036ab226110, Zm00036ab331920
   follows step 10
2. pyruvate + coenzyme A + NAD+ => acetyl-CoA + CO2 + NADH (EC 1.2.1; PYRUVDEH-RXN)
   no enzyme is linked to this step in the database
3. acetyl-CoA + H2O + oxaloacetate => citrate + coenzyme A + H+ (EC 2.3.3.3, 2.3.3.16, 2.3.3.1; CITSYN-RXN)
   enzyme: citrate (Re)-synthase, encoded by Zm00036ab211730, Zm00036ab211740, Zm00036ab242290, Zm00036ab245200
   follows step 11
4. citrate <=> cis-aconitate + H2O (EC 4.2.1.3; ACONITATEDEHYDR-RXN)
   no enzyme is linked to this step in the database
5. cis-aconitate + H2O <=> D-threo-isocitrate (EC 4.2.1.3; ACONITATEHYDR-RXN)
   no enzyme is linked to this step in the database
6. NAD+ + D-threo-isocitrate => 2-oxoglutarate + NADH + CO2 (EC 1.1.1.286, 1.1.1.41; ISOCITRATE-DEHYDROGENASE-NAD+-RXN)
   enzyme: isocitrate--homoisocitrate dehydrogenase, encoded by Zm00036ab009850, Zm00036ab049900, Zm00036ab132560, Zm00036ab153520, Zm00036ab189170, Zm00036ab228140, Zm00036ab252010, Zm00036ab343080, Zm00036ab437710
7. 2-oxoglutarate + coenzyme A + NAD+ => succinyl-CoA + CO2 + NADH (EC 1.2.1.105; 2OXOGLUTARATEDEH-RXN)
   no enzyme is linked to this step in the database
8. succinyl-CoA + ADP + phosphate <=> succinate + coenzyme A + ATP (EC 6.2.1.5; SUCCCOASYN-RXN)
   enzyme: succinate--CoA ligase (ADP-forming), encoded by Zm00036ab111100, Zm00036ab111540, Zm00036ab190420, Zm00036ab253470, Zm00036ab335450
9. a ubiquinone + succinate [in] => a ubiquinol + fumarate [in] (EC 1.3.5.1; SUCCINATE-DEHYDROGENASE-UBIQUINONE-RXN; location: inner membrane (sensu Gram-negative Bacteria))
   enzyme: succinate dehydrogenase, encoded by Zm00036ab046270, Zm00036ab051440, Zm00036ab051450, Zm00036ab100220, Zm00036ab101690, Zm00036ab121040, Zm00036ab179060, Zm00036ab226600, Zm00036ab268120, Zm00036ab308790, Zm00036ab348160, Zm00036ab369190, Zm00036ab369330, Zm00036ab386240
10. fumarate + H2O <=> (S)-malate (EC 4.2.1.2; FUMHYDR-RXN)
   enzyme: fumarate hydratase, encoded by Zm00036ab011170, Zm00036ab016790, Zm00036ab170710, Zm00036ab318270, Zm00036ab318780, Zm00036ab421220
11. (S)-malate + NAD+ <=> oxaloacetate + NADH + H+ (EC 1.1.1.37; MALATE-DEH-RXN)
   enzyme: (S)-malate dehydrogenase (NAD(+), oxaloacetate-forming), encoded by Zm00036ab033530, Zm00036ab042610, Zm00036ab047470, Zm00036ab060910, Zm00036ab061230, Zm00036ab076870, Zm00036ab138350, Zm00036ab162500, Zm00036ab185200, Zm00036ab193610, Zm00036ab193990, Zm00036ab227190, Zm00036ab268660, Zm00036ab300270, Zm00036ab305660, Zm00036ab338560, Zm00036ab350570, Zm00036ab354470, Zm00036ab384880

Genes (59): Zm00036ab226110, Zm00036ab331920, Zm00036ab211730, Zm00036ab211740, Zm00036ab242290, Zm00036ab245200, Zm00036ab009850, Zm00036ab049900, Zm00036ab132560, Zm00036ab153520, Zm00036ab189170, Zm00036ab228140, Zm00036ab252010, Zm00036ab343080, Zm00036ab437710, Zm00036ab111100, Zm00036ab111540, Zm00036ab190420, Zm00036ab253470, Zm00036ab335450, Zm00036ab046270, Zm00036ab051440, Zm00036ab051450, Zm00036ab100220, Zm00036ab101690, Zm00036ab121040, Zm00036ab179060, Zm00036ab226600, Zm00036ab268120, Zm00036ab308790, Zm00036ab348160, Zm00036ab369190, Zm00036ab369330, Zm00036ab386240, Zm00036ab011170, Zm00036ab016790, Zm00036ab170710, Zm00036ab318270, Zm00036ab318780, Zm00036ab421220, Zm00036ab033530, Zm00036ab042610, Zm00036ab047470, Zm00036ab060910, Zm00036ab061230, Zm00036ab076870, Zm00036ab138350, Zm00036ab162500, Zm00036ab185200, Zm00036ab193610, Zm00036ab193990, Zm00036ab227190, Zm00036ab268660, Zm00036ab300270, Zm00036ab305660, Zm00036ab338560, Zm00036ab350570, Zm00036ab354470, Zm00036ab384880
